Organism: Vaccinium macrocarpon
Source: MapMan bin assignment (PLAZA 5.0)

Genes assigned to this bin (1):
- vmacro01799

MapMan bin: Carbohydrate metabolism > gluconeogenesis > cytosolic fructose-1,6-bisphosphatase
Identifier: 3.10.3
Parent bin: Carbohydrate metabolism > gluconeogenesis
